One subsystem of 9785 (GEMsforTrophicLevels), a genome-scale metabolic model of Loxodonta africana: 15 reactions and 27 genes.

- formylglutathione + H+ + NADH <-> hydroxymethylglutathione + NAD+ in the cytosol. HMR_3933 (EC 1.1.1.284), encoded by LOC100670136. PMID 18288723.
- formylglutathione + H2O -> formate + GSH + H+ in the cytosol. HMR_3937 (EC 3.1.2.12), encoded by ESD. PMID 18288723.
- 2 GSH + H2O2 -> GSSG + 2 H2O in the cytosol. HMR_4116 (EC 1.11.1.9, 1.11.1.15), encoded by GPX7 or PRDX2 or GPX1 or GPX2 or GPX8 or ENSLAFG00000015881 or ENSLAFG00000015887 or PRDX1 or LOC100665742 or PRDX5 or PRDX6 or PRDX3. PMID 12427732, 2229017, 25178, 28781, 4209402, 6882790, 7437054.
- GSH + H2O -> cys-gly + glutamate in the cytosol. HMR_4175 (EC 2.3.2.2, 3.4.11.4), encoded by GGT6 or GGT5 or GGT1 or GGT7. PMID 1968061, 3511062.
- cys-gly + H2O -> cysteine + glycine in the cytosol. HMR_4328 (EC 3.4.11.1, 3.4.11.2), encoded by NPEPPS or ANPEP or LAP3. PMID 16189153, 9751082.
- ATP + cysteine + glutamate -> ADP + gamma-glutamyl-cysteine + H+ + Pi in the cytosol. HMR_4324 (EC 6.3.2.2), encoded by GCLM and GCLC. PMID 10218110, 10978506.
- ATP + gamma-glutamyl-cysteine + glycine -> ADP + GSH + H+ + Pi in the cytosol. HMR_4326 (EC 6.3.2.3), encoded by GSS. PMID 10978506, 11080313, 2888673.
- alanine [cytosol] + GSH [cytosol] -> (5-L-glutamyl)-L-amino acid [extracellular] + cys-gly [extracellular]. HMR_8769 (EC 2.3.2.2), encoded by GGT6 or GGT5 or GGT1 or GGT7.
- (5-L-glutamyl)-L-amino acid [extracellular] -> 5-oxoproline [cytosol] + alanine [cytosol]. HMR_8770 (EC 2.3.2.4), encoded by GGACT or GGCT.
- 5-oxoproline + ATP + 2 H2O -> ADP + glutamate + H+ + Pi in the cytosol. HMR_3889 (EC 3.5.2.9), encoded by OPLAH. PMID 10078874, 9516961.
- cys-gly + H2O -> cysteine + glycine in the extracellular. HMR_4329 (EC 3.4.11.1, 3.4.11.2), encoded by NPEPPS or ANPEP or LAP3. PMID 16189153, 9751082.
- gamma-glutamyl-cysteine -> 5-oxoproline + cysteine in the cytosol. HMR_4708 (EC 2.3.2.4), encoded by GGACT or GGCT. PMID 6137189.
- 2 GSH + H2O2 -> GSSG + 2 H2O in the extracellular. HMR_4120 (EC 1.11.1.9, 1.11.1.15), encoded by GPX7 or PRDX2 or GPX1 or GPX2 or GPX8 or ENSLAFG00000015881 or ENSLAFG00000015887 or PRDX1 or LOC100665742 or PRDX5 or PRDX6 or PRDX3. PMID 12427732, 2229017, 25178, 28781, 4209402, 6882790, 7437054.
- 2 GSH + H2O2 -> GSSG + 2 H2O in the mitochondria. HMR_4121 (EC 1.11.1.9, 1.11.1.15), encoded by GPX7 or PRDX2 or GPX1 or GPX2 or GPX8 or ENSLAFG00000015881 or ENSLAFG00000015887 or PRDX1 or LOC100665742 or PRDX5 or PRDX6 or PRDX3. PMID 12427732, 2229017, 25178, 28781, 4209402, 6882790, 7437054.
- GSH + H2O -> cys-gly + glutamate in the extracellular. HMR_4176 (EC 2.3.2.2, 3.4.11.4), encoded by GGT6 or GGT5 or GGT1 or GGT7. PMID 1968061, 3511062.

Genes: OPLAH, LOC100670136, ESD, GPX7, PRDX2, GPX1, GPX2, GPX8, ENSLAFG00000015881, ENSLAFG00000015887, PRDX1, LOC100665742, PRDX5, PRDX6, PRDX3, GGT6, GGT5, GGT1, GGT7, GCLM, GCLC, GSS, NPEPPS, ANPEP, LAP3, GGACT, GGCT

Subsystem: Glutathione metabolism